Ribosome - Pseudoalteromonas lipolytica
KEGG pathway pdj03010
Organism: Pseudoalteromonas lipolytica (Prokaryotes > Bacteria > other Gammaproteobacteria > Pseudoalteromonas)
The steps and any description are KEGG's general ones. This genome's genes are matched to them by orthology.
Class: Genetic Information Processing > Translation

[Genes]
D0907_00095: 16S ribosomal RNA [K01977]
D0907_00400: 16S ribosomal RNA [K01977]
D0907_00895: 16S ribosomal RNA [K01977]
D0907_01675: 16S ribosomal RNA [K01977]
D0907_01830: 16S ribosomal RNA [K01977]
D0907_06750: 16S ribosomal RNA [K01977]
D0907_12645: 16S ribosomal RNA [K01977]
D0907_13850: 16S ribosomal RNA [K01977]
D0907_00090: 23S ribosomal RNA [K01980]
D0907_00415: 23S ribosomal RNA [K01980]
D0907_00900: 23S ribosomal RNA [K01980]
D0907_01680: 23S ribosomal RNA [K01980]
D0907_01845: 23S ribosomal RNA [K01980]
D0907_06755: 23S ribosomal RNA [K01980]
D0907_12640: 23S ribosomal RNA [K01980]
D0907_13845: 23S ribosomal RNA [K01980]
rrf (D0907_00085): 5S ribosomal RNA [K01985]
rrf (D0907_00420): 5S ribosomal RNA [K01985]
rrf (D0907_00905): 5S ribosomal RNA [K01985]
rrf (D0907_01685): 5S ribosomal RNA [K01985]
rrf (D0907_01850): 5S ribosomal RNA [K01985]
rrf (D0907_06760): 5S ribosomal RNA [K01985]
rrf (D0907_12630): 5S ribosomal RNA [K01985]
rrf (D0907_12635): 5S ribosomal RNA [K01985]
rrf (D0907_13840): 5S ribosomal RNA [K01985]
D0907_07775: 30S ribosomal protein S1 [K02945]
rpsB (D0907_05580): 30S ribosomal protein S2 [K02967]
D0907_01155: 30S ribosomal protein S3 [K02982]
D0907_01660: 30S ribosomal protein S4 [K02986]
D0907_01625: 30S ribosomal protein S5 [K02988]
D0907_14290: 30S ribosomal protein S6 [K02990]
D0907_01970: 30S ribosomal protein S7 [K02992]
D0907_01610: 30S ribosomal protein S8 [K02994]
D0907_02530: 30S ribosomal protein S9 [K02996]
D0907_01120: 30S ribosomal protein S10 [K02946]
D0907_01655: 30S ribosomal protein S11 [K02948]
D0907_01965: 30S ribosomal protein S12 [K02950]
D0907_01650: 30S ribosomal protein S13 [K02952]
D0907_01605: 30S ribosomal protein S14 [K02954]
D0907_05290: 30S ribosomal protein S15 [K02956]
D0907_10950: 30S ribosomal protein S16 [K02959]
rpsQ (D0907_01170): 30S ribosomal protein S17 [K02961]
rpsR (D0907_14280): 30S ribosomal protein S18 [K02963]
D0907_01145: 30S ribosomal protein S19 [K02965]
D0907_11090: 30S ribosomal protein S20 [K02968]
D0907_03070: 30S ribosomal protein S21 [K02970]
D0907_01940: 50S ribosomal protein L1 [K02863]
D0907_01140: 50S ribosomal protein L2 [K02886]
D0907_01125: 50S ribosomal protein L3 [K02906]
D0907_01130: 50S ribosomal protein L4 [K02926]
D0907_01600: 50S ribosomal protein L5 [K02931]
D0907_01615: 50S ribosomal protein L6 [K02933]
D0907_14275: 50S ribosomal protein L9 [K02939]
D0907_01945: 50S ribosomal protein L10 [K02864]
rplK (D0907_01935): 50S ribosomal protein L11 [K02867]
D0907_01950: 50S ribosomal protein L7/L12 [K02935]
D0907_02525: 50S ribosomal protein L13 [K02871]
D0907_01590: 50S ribosomal protein L14 [K02874]
D0907_01635: 50S ribosomal protein L15 [K02876]
D0907_01160: 50S ribosomal protein L16 [K02878]
rplQ (D0907_01670): 50S ribosomal protein L17 [K02879]
D0907_01620: 50S ribosomal protein L18 [K02881]
D0907_10935: 50S ribosomal protein L19 [K02884]
D0907_08805: 50S ribosomal protein L20 [K02887]
rplU (D0907_13645): 50S ribosomal protein L21 [K02888]
D0907_01150: 50S ribosomal protein L22 [K02890]
D0907_01135: 50S ribosomal protein L23 [K02892]
D0907_01595: 50S ribosomal protein L24 [K02895]
D0907_10440: 50S ribosomal protein L25/general stress protein Ctc [K02897]
D0907_13640: 50S ribosomal protein L27 [K02899]
D0907_14300: 50S ribosomal protein L28 [K02902]
D0907_01165: 50S ribosomal protein L29 [K02904]
D0907_01630: 50S ribosomal protein L30 [K02907]
D0907_14555: 50S ribosomal protein L31 [K02909]
D0907_16485: type B 50S ribosomal protein L31 [K02909]
D0907_09230: 50S ribosomal protein L32 [K02911]
rpmG (D0907_14295): 50S ribosomal protein L33 [K02913]
D0907_00215: 50S ribosomal protein L34 [K02914]
D0907_08810: 50S ribosomal protein L35 [K02916]
D0907_01645: 50S ribosomal protein L36 [K02919]
D0907_16480: 50S ribosomal protein L36 [K02919]
